A KEGG organism pathway
Organism: Pyrus communis (pear) (Eukaryotes > Plants > Eudicots > Rose family)
Projected from a reference pathway through KEGG orthologs, so not all of it need apply to this organism.
Only part of this genome's gene assignments is listed here.

[Genes]
137724343: tubulin alpha chain isoform X1 [K07374]
137710589: tubulin beta-4 chain-like [K07375]
137713150: tubulin beta-4 chain-like [K07375]
137733758: tubulin beta-1 chain-like [K07375]
137738865: actin-7-like [K10355]
137745208: actin-like [K10355]
XIC (137722428): myosin-9 isoform X1 [K10357]
137748241: myosin-17-like [K10357]
137739514: tropomyosin 2 [K10374]
ARK2 (137748788): kinesin family member 5 (plus-end-directed kinesin ATPase) [K10396; EC 5.6.1.3]
137743473: kinesin-like protein KIN-12F [K10400]
137720182: kinesin-like protein KIN-10C [K10403]
137714148: uncharacterized protein [K10418]
137729696: dynein light chain 1, cytoplasmic-like [K10418]
137731505: dynein light chain 1, cytoplasmic-like [K10418]
137737841: dynein light chain 1, cytoplasmic-like [K10418]
137743879: uncharacterized protein [K10418]
137744086: uncharacterized protein [K10418]
137710856: kinesin-like protein KIN-7E [K11498]
137711365: kinesin-like protein NACK1 [K11498]
137713592: kinesin-like protein KIN-7O [K11498]
137714476: kinesin-like protein KIN-7E [K11498]
137725551: kinesin-like protein KIN-7D, mitochondrial [K11498]
137725986: kinesin-like protein KIN-7E [K11498]
137728719: kinesin-like protein KIN-7D, mitochondrial isoform X1 [K11498]
137742839: kinesin-like protein KIN-7E [K11498]

This pathway is Motor proteins - Pyrus communis (pear).
KEGG pathway pcox04814
Class: Cellular Processes > Cell motility
